cis-zeatin biosynthesis

Organism: Zea mays Tzi8
Source: MaizeGDB_E2P2_Tzi8 E2P2 pathway table (computationally predicted pathway/genome database)

Steps:
1. prenyl diphosphate + an adenosine37 in tRNA => N6-(3-methylbut-2-en-1-yl)-adenosine37 in tRNA + diphosphate (EC 2.5.1.75; RXN0-6274)
   enzyme: tRNA dimethylallyltransferase, encoded by Zm00042ab144470, Zm00042ab284370
2. N6-(3-methylbut-2-en-1-yl)-adenosine37 in tRNA + dioxygen + a reduced two electron carrier => cis-hydroxy-prenyl-tRNA + H2O + an oxidized electron carrier (RXN-4544)
   no enzyme is linked to this step in the database
3. cis-hydroxy-prenyl-tRNA => cis-zeatin riboside monophosphate (RXN-4545)
   no enzyme is linked to this step in the database
4. cis-zeatin riboside monophosphate + H2O => cis-zeatin riboside + phosphate (RXN-4542)
   no enzyme is linked to this step in the database
5. cis-zeatin riboside + H2O => D-ribofuranose + cis-zeatin (RXN-4541)
   no enzyme is linked to this step in the database

Genes (2): Zm00042ab144470, Zm00042ab284370

Identifier: PWY-2781
Synonyms: cis-cytokinins biosynthesis; tRNA-dependent cytokinin biosynthesis
Pathway class: Cytokinin Biosynthesis
Linked pathways: cis-zeatin -> cytokinin-O-glucosides biosynthesis; prenyl diphosphate -> mevalonate pathway I
Evidence in the reference record: experimental
References: PMID 14726522, 11999372

Summary (from the reference record of this pathway):
General Information: cytokinins have profound physiological roles in plants, e.g. promotion of cell division, release of lateral buds from apical dominance, and delay of senescence. The biological activity of cytokinins have long been studied. However, the uncertainty persists as to how different classes of cytokinins play different roles in plant development. The main form of cytokinin in plant cytoplasmic prenylated-tRNAs is cis-zeatin. Although cis-zeatins can sometimes be found in plants in the tRNA-free form [PMID 12228609], and even be the predominant form of cytokinins in the species Cicer arietinum [PMID 9701607], the physiological relevance of cis-hydroxylated cytokinins remains unclear. Indeed, in plants, it has been shown that cis-cytokinins have only low activity. The most biologically-relevant cytokinins have a trans-hydroxylated N6 side-chain. With the uncovered existence of a zeatin cis-trans isomerase [PMID 12231873] came the postulate that cis-type cytokinins could contribute to the synthesis of trans-type cytokinins. This possibility is however thought to be improbable [PMID 14726522]. In Arabidopsis thaliana the trans-type cytokinins are synthesized in plastids from DMAPP precursors originating from the plastidic methylerythritol (MEP) pathway (see trans-zeatin biosynthesis), conversely the cis-type cytokinins are synthesized through prenylation of tRNA molecules in the cytosol using DMAPP precursors originating from the cytosolic mevalonate (MVA) pathway. Key Notes on the Enzymes: so far only one enzyme has been characterized for the tRNA-dependent cytokinin biosynthesis in Arabidopsis. The tRNA isopentenyltransferase activity of the enzyme encoded by IPT2 was demonstrated by heterologous expression of the gene in yeast [PMID 11999372]. To date no enzyme able to catalyze the stereo-specific hydroxylation of the isoprene side chain has been found and it is not known whether this hydroxylation step occurs after pentenylation of the tRNA adenine using DMAPP as a substrate or whether an hydroxylated analogue of DMAPP could give cis-zeatin-tRNA directly [PMID 11999372].
